Clusters of the STRING functional association network
Organism: Streptomyces canus

Aldo/keto reductase family: KUN69802.1, KUN62865.1, KUN61756.1, KUN60325.1, KUN59221.1, KUN58806.1
Mixed, incl. Uncharacterised protein AF_0060, NTP Pyrophosphohydrolase MazG-like domain, and Creatinase, N-terminal: KUN72090.1, KUN72091.1, KUN72092.1, KUN72093.1, KUN72094.1
Mixed, incl. ubiE/COQ5 methyltransferase family, and Phospholipid binding: KUN64561.1, KUN64562.1, KUN64563.1, KUN64564.1, KUN64565.1
Mostly uncharacterized, incl. Response to herbicide, and Death on curing protein: KUN73381.1, KUN73382.1, KUN73383.1, KUN73384.1, KUN72529.1, KUN70799.1, KUN70800.1, KUN71287.1, KUN70801.1, KUN63683.1, KUN63684.1, AQJ46_38245, KUN60441.1, KUN60442.1, KUN60443.1, KUN60444.1, KUN60445.1, KUN57720.1, KUN57721.1
Mostly uncharacterized, incl. Response to herbicide, and Alkylthioltransferase activity: KUN73381.1, KUN73382.1, KUN73383.1, KUN73384.1, KUN72529.1, KUN63683.1, KUN63684.1, AQJ46_38245, KUN60441.1, KUN60442.1, KUN60443.1, KUN60444.1, KUN60445.1
Mixed, incl. Response to herbicide, and Methyltransferase domain: KUN73381.1, KUN73382.1, KUN73383.1, KUN73384.1, KUN72529.1, AQJ46_38245, KUN60441.1
Mixed, incl. Transcription regulator HTH, LysR, and EamA domain: KUN74838.1, KUN74447.1, KUN74894.1, KUN74448.1, KUN73327.1, KUN72983.1, KUN73022.1, AQJ46_11390, KUN72492.1, KUN70787.1, KUN70788.1, KUN68042.1, KUN68014.1, KUN66423.1, KUN66424.1, KUN66425.1, KUN65698.1, KUN64904.1, KUN64583.1, KUN64584.1, KUN63645.1, KUN63646.1, KUN63648.1, KUN63339.1, KUN62870.1, KUN62617.1, KUN62533.1, KUN62534.1, KUN62535.1, KUN61675.1, KUN61676.1, KUN61678.1, KUN61679.1, KUN61680.1, KUN61683.1, KUN61684.1, KUN61685.1, KUN61686.1, KUN61422.1, KUN61198.1, KUN60400.1, KUN60410.1, AQJ46_39230, KUN59480.1, KUN59455.1, KUN58214.1, KUN58208.1, KUN58210.1, KUN58211.1, KUN58212.1, KUN58009.1, KUN58061.1, KUN57872.1, KUN57873.1, KUN57893.1, KUN54752.1
Transcription regulator HTH, LysR, and EamA domain: KUN74838.1, KUN74447.1, KUN74894.1, KUN74448.1, KUN73327.1, KUN72983.1, KUN73022.1, AQJ46_11390, KUN72492.1, KUN70787.1, KUN70788.1, KUN68042.1, KUN68014.1, KUN66423.1, KUN66424.1, KUN66425.1, KUN65698.1, KUN64904.1, KUN64583.1, KUN64584.1, KUN63645.1, KUN63646.1, KUN63648.1, KUN63339.1, KUN62870.1, KUN62617.1, KUN62533.1, KUN62534.1, KUN62535.1, KUN61675.1, KUN61676.1, KUN61678.1, KUN61679.1, KUN61680.1, KUN61683.1, KUN61684.1, KUN61685.1, KUN61686.1, KUN61422.1, KUN61198.1, KUN60400.1, KUN60410.1, AQJ46_39230, KUN59480.1, KUN59455.1, KUN58009.1, KUN58061.1, KUN57872.1, KUN57873.1, KUN57893.1, KUN54752.1
Mixed, incl. NADPH dehydrogenase YqjM-like, and SCP2 sterol-binding domain superfamily: KUN74334.1, KUN74335.1, KUN74336.1, KUN74337.1, KUN74338.1, KUN74449.1, KUN74451.1, KUN71075.1, KUN69140.1, KUN69142.1, KUN69143.1, KUN69144.1, KUN67856.1, KUN62560.1, KUN58941.1
LysR, substrate-binding, and EamA domain: KUN74838.1, KUN74447.1, KUN74894.1, KUN74448.1, KUN73327.1, KUN72983.1, KUN73022.1, AQJ46_11390, KUN72492.1, KUN70787.1, KUN70788.1, KUN68042.1, KUN68014.1, KUN66423.1, KUN66424.1, KUN66425.1, KUN65698.1, KUN64904.1, KUN64583.1, KUN64584.1, KUN63645.1, KUN63646.1, KUN63648.1, KUN63339.1, KUN62870.1, KUN62617.1, KUN62533.1, KUN62534.1, KUN62535.1, KUN61422.1, KUN61198.1, KUN60400.1, KUN60410.1, AQJ46_39230, KUN59480.1, KUN59455.1, KUN58009.1, KUN58061.1, KUN57872.1, KUN57873.1, KUN57893.1, KUN54752.1
LysR, substrate-binding, and EamA domain: KUN74838.1, KUN73327.1, KUN72983.1, KUN73022.1, AQJ46_11390, KUN72492.1, KUN70787.1, KUN70788.1, KUN68042.1, KUN68014.1, KUN66423.1, KUN66424.1, KUN66425.1, KUN65698.1, KUN64904.1, KUN64583.1, KUN64584.1, KUN63645.1, KUN63646.1, KUN63648.1, KUN63339.1, KUN62870.1, KUN61422.1, KUN61198.1, KUN60400.1, KUN60410.1, AQJ46_39230, KUN59480.1, KUN59455.1, KUN58009.1, KUN58061.1, KUN57872.1, KUN57873.1, KUN57893.1, KUN54752.1
LysR, substrate-binding, and Oxidoreductase, N-terminal domain: KUN74838.1, KUN73327.1, KUN72983.1, KUN73022.1, AQJ46_11390, KUN72492.1, KUN68042.1, KUN68014.1, KUN65698.1, KUN64904.1, KUN64583.1, KUN64584.1, KUN63645.1, KUN63646.1, KUN63648.1, KUN63339.1, KUN62870.1, KUN61422.1, KUN61198.1, KUN60400.1, KUN60410.1, AQJ46_39230, KUN59480.1, KUN59455.1, KUN58009.1, KUN58061.1, KUN57873.1, KUN57893.1, KUN54752.1
LysR, substrate-binding: KUN74838.1, KUN73327.1, KUN72983.1, KUN73022.1, AQJ46_11390, KUN72492.1, KUN68042.1, KUN68014.1, KUN65698.1, KUN64904.1, KUN64583.1, KUN64584.1, KUN63339.1, KUN62870.1, KUN61422.1, KUN61198.1, KUN60400.1, KUN60410.1, AQJ46_39230, KUN58009.1, KUN58061.1, KUN57873.1, KUN57893.1, KUN54752.1
LysR, substrate-binding: KUN74838.1, KUN73327.1, KUN72983.1, KUN73022.1, AQJ46_11390, KUN72492.1, KUN65698.1, KUN64904.1, KUN63339.1, KUN62870.1, KUN60400.1, KUN60410.1, AQJ46_39230, KUN58009.1, KUN58061.1, KUN57873.1, KUN57893.1, KUN54752.1
LysR, substrate-binding: KUN74838.1, KUN73022.1, AQJ46_11390, KUN72492.1, KUN65698.1, KUN64904.1, KUN62870.1, KUN60400.1, AQJ46_39230, KUN58061.1, KUN57873.1, KUN54752.1
LysR, substrate-binding: KUN73022.1, AQJ46_11390, KUN64904.1, KUN62870.1, KUN60400.1, AQJ46_39230, KUN57873.1
Mixed, incl. NADPH dehydrogenase YqjM-like, and Phenylacetic acid degradation operon negative regulatory protein PaaX: KUN69140.1, KUN69142.1, KUN69143.1, KUN69144.1, KUN67856.1, KUN62560.1
Mixed, incl. Calmodulin binding, and Golgi phosphoprotein 3-like: KUN61675.1, KUN61676.1, KUN61678.1, KUN61679.1, KUN61680.1
Mixed, incl. D-amino-acid oxidase, and LysR, substrate-binding: KUN58214.1, KUN58208.1, KUN58210.1, KUN58211.1, KUN58212.1
Mixed, incl. Biosynthesis of enediyne antibiotics, and Diol metabolic process: KUN74552.1, KUN74553.1, KUN74554.1, KUN74555.1, KUN73858.1, KUN73859.1, KUN69768.1, KUN70006.1, KUN61610.1, KUN61611.1, KUN61217.1, KUN61218.1, KUN61219.1, KUN56085.1, KUN56087.1, KUN56088.1
Mixed, incl. Biosynthesis of enediyne antibiotics, and Putative stress-induced transcription regulator: KUN74552.1, KUN74553.1, KUN74554.1, KUN74555.1, KUN73858.1, KUN73859.1, KUN61610.1, KUN61611.1
Mixed, incl. Diol metabolic process, and YjgF/YER057c/UK114 family: KUN69768.1, KUN70006.1, KUN61217.1, KUN61218.1, KUN61219.1
Mixed, incl. Cytoplasmic vesicle membrane, and Calycin: KUN74372.1, KUN74374.1, KUN73843.1, KUN73844.1, KUN73386.1, KUN72746.1, KUN72747.1, KUN67292.1, KUN67293.1, KUN67294.1, KUN67082.1, KUN67084.1, KUN64568.1, KUN63681.1, KUN59694.1, AQJ46_43725
Mixed, incl. Stress responsive alpha-beta barrel, and Cytoplasmic vesicle membrane: KUN74372.1, KUN74374.1, KUN67292.1, KUN67293.1, KUN67294.1
Mixed, incl. Cytoplasmic vesicle membrane, and Calycin: KUN73386.1, KUN72746.1, KUN72747.1, KUN64568.1, KUN63681.1, KUN59694.1, AQJ46_43725
Mixed, incl. SCP2 sterol-binding domain superfamily, and Lycopene cyclase protein: KUN74334.1, KUN74335.1, KUN74336.1, KUN74337.1, KUN74338.1, KUN71075.1
Mixed, incl. Polyketide cyclase SnoaL-like, and Glutathione transferase family: KUN74745.1, KUN74746.1, KUN73125.1, KUN73126.1, KUN73127.1, KUN73128.1, KUN73396.1, KUN73397.1, KUN73398.1, KUN72631.1, KUN59054.1, KUN59055.1, KUN59056.1, KUN58047.1, KUN58100.1, KUN58101.1, KUN58102.1, KUN56059.1
Mixed, incl. Polyketide cyclase SnoaL-like, and MOSC domain: KUN73125.1, KUN73126.1, KUN73127.1, KUN73128.1, KUN73396.1, KUN73397.1, KUN73398.1, KUN58047.1, KUN58100.1, KUN58101.1, KUN58102.1, KUN56059.1
Polyketide cyclase SnoaL-like, and Transcription regulator PadR, N-terminal: KUN58047.1, KUN58100.1, KUN58101.1, KUN58102.1, KUN56059.1
Mixed, incl. Glutathione transferase family, and Proton-coupled zinc antiporter SLC30A9: KUN74745.1, KUN74746.1, KUN72631.1, KUN59054.1, KUN59055.1, KUN59056.1
Mixed, incl. Tetracyclin repressor-like, C-terminal domain, and MftR, C-terminal: KUN74240.1, KUN74241.1, KUN74242.1, KUN74243.1, KUN74244.1, KUN74330.1, KUN74341.1, KUN74342.1, KUN74358.1, KUN73929.1, KUN73930.1, KUN73931.1, KUN73932.1, KUN73369.1, KUN72689.1, KUN70772.1, KUN70215.1, KUN70216.1, KUN70217.1, KUN69244.1, KUN69245.1, KUN68041.1, KUN67260.1, KUN67261.1, KUN67262.1, KUN65072.1, KUN62180.1, KUN61589.1, KUN60872.1, KUN60873.1, KUN60464.1, KUN59669.1, KUN59410.1, KUN57978.1, KUN57657.1, KUN57464.1, KUN57465.1, KUN57466.1, KUN57467.1, AQJ46_50470, KUN53275.1, KUN53013.1, KUN53014.1, KUN53015.1, KUN53016.1
Mixed, incl. Tetracyclin repressor-like, C-terminal domain, and MftR, C-terminal: KUN74240.1, KUN74241.1, KUN74242.1, KUN74243.1, KUN74244.1, KUN74330.1, KUN74341.1, KUN74342.1, KUN74358.1, KUN73929.1, KUN73930.1, KUN73931.1, KUN73932.1, KUN73369.1, KUN72689.1, KUN70772.1, KUN70215.1, KUN70216.1, KUN70217.1, KUN69244.1, KUN69245.1, KUN68041.1, KUN67260.1, KUN67261.1, KUN67262.1, KUN62180.1, KUN61589.1, KUN60464.1, KUN59669.1, KUN59410.1, KUN57978.1, KUN57657.1, KUN57464.1, KUN57465.1, KUN57466.1, KUN57467.1
Mixed, incl. Tetracyclin repressor-like, C-terminal domain, and MftR, C-terminal: KUN74330.1, KUN74341.1, KUN74342.1, KUN74358.1, KUN73369.1, KUN72689.1, KUN70772.1, KUN70215.1, KUN70216.1, KUN70217.1, KUN69244.1, KUN69245.1, KUN68041.1, KUN67260.1, KUN67261.1, KUN67262.1, KUN62180.1, KUN61589.1, KUN60464.1, KUN59669.1, KUN59410.1, KUN57978.1, KUN57657.1, KUN57464.1, KUN57465.1, KUN57466.1, KUN57467.1
Mixed, incl. Tetracyclin repressor-like, C-terminal domain, and MftR, C-terminal: KUN74330.1, KUN74341.1, KUN74342.1, KUN74358.1, KUN73369.1, KUN72689.1, KUN70772.1, KUN70215.1, KUN70216.1, KUN70217.1, KUN69244.1, KUN69245.1, KUN68041.1, KUN67260.1, KUN67261.1, KUN67262.1, KUN62180.1, KUN61589.1, KUN59669.1, KUN59410.1, KUN57978.1, KUN57657.1
Tetracyclin repressor-like, C-terminal domain, and MftR, C-terminal: KUN74341.1, KUN74342.1, KUN74358.1, KUN73369.1, KUN70772.1, KUN70215.1, KUN70216.1, KUN70217.1, KUN69244.1, KUN69245.1, KUN68041.1, KUN62180.1, KUN61589.1, KUN59669.1, KUN59410.1, KUN57978.1, KUN57657.1
Tetracyclin repressor-like, C-terminal domain, and MftR, C-terminal: KUN74358.1, KUN73369.1, KUN70772.1, KUN68041.1, KUN62180.1, KUN61589.1, KUN59669.1, KUN59410.1, KUN57978.1, KUN57657.1
Tetracyclin repressor-like, C-terminal domain: KUN73369.1, KUN70772.1, KUN61589.1, KUN57978.1, KUN57657.1
Mixed, incl. Lipid degradation, and Cytochrome P450, conserved site: KUN74330.1, KUN72689.1, KUN67260.1, KUN67261.1, KUN67262.1
Mixed, incl. PAS fold, and NPCBM domain superfamily: KUN60464.1, KUN57464.1, KUN57465.1, KUN57466.1, KUN57467.1
Mixed, incl. Cytoplasmic vesicle membrane, and Nitroreductase: KUN74240.1, KUN74241.1, KUN74242.1, KUN74243.1, KUN74244.1
